Folate metabolism in Bacillus massiliosenegalensis JC6
Subsystem of AGORA2 Bacillus massiliosenegalensis JC6, a genome-scale metabolic model of Bacillus massiliosenegalensis JC6, version 2.01. It holds 21 reactions and 15 genes.

1. 4-amino-4-deoxychorismate synthase (ADCS), EC 2.6.1.85
   chorismate + L-glutamine => 4-amino-4-deoxychorismate + L-glutamate  (cytosol)
   Genes: (BMSHG_RS17640 or BMSHG_RS00975) or BMSHG_RS00970

2. 4-aminobenzoate synthase (ADCL), EC 4.1.3.38
   4-amino-4-deoxychorismate => 4-Aminobenzoate + H+ + Pyruvate  (cytosol)
   Genes: BMSHG_RS00970

3. dihydropteroate synthase (DHPS), EC 2.5.1.15
   2-Amino-4-hydroxy-6-hydroxymethyl-7,8-dihydropteridine + 4-Aminobenzoate => Dihydropteroate + H2O  (cytosol)
   Genes: BMSHG_RS24695

4. dihydrofolate synthase (DHFS), EC 6.3.2.12
   ATP + Dihydropteroate + L-glutamate => ADP + 7,8-Dihydrofolate + H+ + phosphate  (cytosol)
   Genes: BMSHG_RS12015 and BMSHG_RS12015

5. dihydrofolate reductase (DHFOR2), EC 1.5.1.3
   7,8-Dihydrofolate + NADP+ <=> Folate + NADPH  (cytosol)
   Genes: BMSHG_RS14625 or BMSHG_RS18105

6. Dihydrofolate Reductase (DHFR), EC 1.5.1.3
   7,8-Dihydrofolate + H+ + NADPH <=> NADP+ + 5,6,7,8-Tetrahydrofolate  (cytosol)
   Genes: BMSHG_RS18105 or BMSHG_RS14625

7. TetrahydrofolateL-glutamate gamma-ligase (ADP-forming) (FPGS_tm), EC 6.3.2.17
   ATP + L-glutamate + 5,6,7,8-Tetrahydrofolate => ADP + H+ + phosphate + Tetrahydrofolyl-[Glu](2)  (cytosol)
   Genes: BMSHG_RS12015 and BMSHG_RS12015

8. Formate-Tetrahydrofolate Ligase (FTHFL), EC 6.3.2.17
   ATP + Formate + 5,6,7,8-Tetrahydrofolate => 10-Formyltetrahydrofolate + ADP + phosphate  (cytosol)
   Genes: BMSHG_RS18225

9. Folylpolyglutamate Synthetase (10Fthf) (FPGS7), EC 6.3.2.17
   10-Formyltetrahydrofolate + ATP + 4 L-glutamate => 10-formyltetrahydrofolate-[Glu](5) + ADP + 3 H2O + H+ + phosphate  (cytosol)
   Genes: BMSHG_RS12015 and BMSHG_RS12015

10. Methenyltetrahydrofolate Cyclohydrolase (MTHFC), EC 3.5.4.9
   H2O + 5,10-Methenyltetrahydrofolate <=> 10-Formyltetrahydrofolate + H+  (cytosol)
   Genes: BMSHG_RS18225 or (BMSHG_RS17835 and BMSHG_RS17835)

11. dihydropteroate synthase (FOLD3), EC 2.5.1.15
   2-Amino-4-hydroxy-6-hydroxymethyl-7,8-dihydropteridine diphosphate + 4-Aminobenzoate => Dihydropteroate + Diphosphate  (cytosol)
   Genes: BMSHG_RS24695

12. alkaline phosphatase (Dihydroneopterin) (AKP1), EC 3.1.3.1
   7,8-dihydroneopterin 3-triphosphate(4-) + 3 H2O => Dihydroneopterin + 2 H+ + 3 phosphate  (cytosol)
   Genes: BMSHG_RS26010

13. dihydroneopterin aldolase (DHNPA), EC 4.1.2.25
   Dihydroneopterin => 2-Amino-4-hydroxy-6-hydroxymethyl-7,8-dihydropteridine + glycolaldehyde  (cytosol)
   Genes: BMSHG_RS24690

14. 2-amino-4-hydroxy-6-hydroxymethyldihydropteridine diphosphokinase (HPPK), EC 2.7.6.3
   2-Amino-4-hydroxy-6-hydroxymethyl-7,8-dihydropteridine + ATP => 2-Amino-4-hydroxy-6-hydroxymethyl-7,8-dihydropteridine diphosphate + AMP + H+  (cytosol)
   Genes: BMSHG_RS24685

15. 5-Formethyltetrahydrofolate Cyclo-Ligase (FTHFCL), EC 6.3.3.2
   5-formyltetrahydrofolate(2-) + ATP => ADP + 5,10-Methenyltetrahydrofolate + phosphate  (cytosol)
   Genes: BMSHG_RS11020

16. Methylenetetrahydrofolate Dehydrogenase (NADP) (MTHFD), EC 1.5.1.5
   5,10-Methylenetetrahydrofolate + NADP+ <=> 5,10-Methenyltetrahydrofolate + NADPH  (cytosol)
   Genes: BMSHG_RS17835 and BMSHG_RS17835

17. methylenetetrahydrofolate reductase NADPH2 (METFR), EC 1.5.1.20
   5-Methyltetrahydrofolate + NADP+ <=> 2 H+ + 5,10-Methylenetetrahydrofolate + NADPH  (cytosol)
   Genes: BMSHG_RS26450

18. GTP 7, 8-8, 9-Dihydrolase (r0120), EC 3.5.4.16
   GTP + H2O => Formamidopyrimidine nucleoside triphosphate  (cytosol)
   Genes: BMSHG_RS09990

19. Formamidopyrimidine Nucleoside Triphosphate 7, 8-8, 9-Dihydrolase (r0775), EC 3.5.4.16
   Formamidopyrimidine nucleoside triphosphate + H2O => 2,5-Diaminopyrimidine nucleoside triphosphate + Formate + H+  (cytosol)
   Genes: BMSHG_RS09990

20. GTP 7, 8-8, 9-Dihydrolase (r0777), EC 3.5.4.16
   2,5-Diaminopyrimidine nucleoside triphosphate => 2,5-Diamino-6-(5-triphosphoryl-3,4-trihydroxy-2-oxopentyl)- amino-4-oxopyrimidine  (cytosol)
   Genes: BMSHG_RS09990

21. 2-Amino-4-Hydroxy-6- (Erythro-1, 2, 3-Trihydroxypropyl) Dihydropteridine Triphosphate 7, 8-8, 9-Dihydrolase (r0708), EC 3.5.4.16
   7,8-dihydroneopterin 3-triphosphate(4-) + H2O => 2,5-Diamino-6-(5-triphosphoryl-3,4-trihydroxy-2-oxopentyl)- amino-4-oxopyrimidine  (cytosol)
   Genes: BMSHG_RS09990

Genes: BMSHG_RS00970, BMSHG_RS17640, BMSHG_RS00975, BMSHG_RS26010, BMSHG_RS14625, BMSHG_RS18105, BMSHG_RS12015, BMSHG_RS24690, BMSHG_RS24695, BMSHG_RS11020, BMSHG_RS18225, BMSHG_RS24685, BMSHG_RS26450, BMSHG_RS17835, BMSHG_RS09990